One subsystem of fwgem Scytosiphon promiscuus MALE, a genome-scale metabolic model of Scytosiphon promiscuus: 3 reactions and 17 genes.

1. carbonate dehydratase
   hydrogencarbonate + H+ ⇌ CO2 + H2O  (cytosol)
   Genes: (S_promiscuus_M_contig3_9183_1) or (S_promiscuus_M_contig31_9958_1) or (S_promiscuus_M_contig13_2468_1) or (S_promiscuus_M_contig19_4367_1) or (S_promiscuus_M_contig13_2471_1 and S_promiscuus_M_contig13_2473_1 and S_promiscuus_M_contig34_10573_1) or (S_promiscuus_M_contig3_9183_1 and S_promiscuus_M_contig19_4367_1) or (S_promiscuus_M_contig3_8716_1) or (S_promiscuus_M_contig13_2471_1 and S_promiscuus_M_contig13_2473_1 and S_promiscuus_M_contig13_2468_1 and S_promiscuus_M_contig34_10573_1) or (S_promiscuus_M_contig9_19072_1)

2. biotin carboxylase
   hydrogencarbonate + a [biotin carboxyl-carrier-protein dimer]-N6-biotinyl-L-lysine + ATP → phosphate + a [carboxyl-carrier protein dimer]-N6-carboxybiotinyl-L-lysine + ADP + H+  (cytosol)
   Genes: (S_promiscuus_M_contig41_12944_1) or (S_promiscuus_M_contig2_5418_1) or (S_promiscuus_M_contig8_18446_1) or (S_promiscuus_M_contig33_10470_1) or (S_promiscuus_M_contig21_6074_1)

3. RXN0-5055
   acetyl-CoA + a [carboxyl-carrier protein dimer]-N6-carboxybiotinyl-L-lysine → malonyl-CoA + a [biotin carboxyl-carrier-protein dimer]-N6-biotinyl-L-lysine  (cytosol)
   Genes: (S_promiscuus_M_contig57_15786_1) or (S_promiscuus_M_contig9_19088_1) or (S_promiscuus_M_contig33_10470_1) or (S_promiscuus_M_contig41_12944_1) or (S_promiscuus_M_contig8_18446_1) or (S_promiscuus_M_contig21_6074_1) or (S_promiscuus_M_contig31_9952_1)

Subsystem: glyoxylate assimilation